Organism: Streptomyces coelicolor A3(2). Proteins placed by automatic annotation (unreviewed entries).

Member: glutamate--cysteine ligase (EC 6.3.2.2). Genes: egtA (SCO0910, Q9RD01)
  L-cysteine + L-glutamate + ATP = gamma-L-glutamyl-L-cysteine + ADP + phosphate + H(+) [RHEA:13285]
Member: L-histidine N(alpha)-methyltransferase (EC 2.1.1.44). Genes: egtD (SCO0913, Q8CK43)
  L-histidine + 3 S-adenosyl-L-methionine = hercynine + 3 S-adenosyl-L-homocysteine + 3 H(+) [RHEA:38471]
Member: gamma-glutamyl hercynylcysteine S-oxide synthase (EC 1.14.99.50). Genes: egtB (SCO0911, Q9RD00)
  gamma-L-glutamyl-L-cysteine + hercynine + O2 = gamma-L-glutamyl-hercynylcysteine S-oxide + H2O [RHEA:42672]
Member: gamma-glutamyl hercynylcysteine S-oxide hydrolase (EC 3.5.1.118). Genes: egtC (SCO0912, Q9RCZ9)
  gamma-L-glutamyl-hercynylcysteine S-oxide + H2O = S-(hercyn-2-yl)-L-cysteine S-oxide + L-glutamate [RHEA:42684]

Pathway: ergothioneine biosynthesis (amino-acid biosynthesis) in Streptomyces coelicolor A3(2).
